Organism: Rattus norvegicus (translated from human by orthology)

Regulation collected from pathway and interaction resources:
- Signalling regulators without a cited paper, each activates [this gene product]: A0A8I6A9Y1, Srsf2, U2af1 [Wang]
- A0A0G2JSI8 regulates transcription of [this gene product] [HTRIdb; PMID 20610535]
- Foxp3 regulates transcription of [this gene product] [HTRIdb; PMID 20554955]
- Binding partners, no direction known: A0A8I5ZR44 [HINT, Wang; PMID 33961781, 35271311]; A6IFZ1 [HINT, IntAct; PMID 33961781, 35271311, 22365833]; A6JKJ9 [HINT, Wang; PMID 28502770, 29301961, 29360106, 30315277, 30728453, 33961781, 35705093, 37165190, 38658629]; Isy1 [DIP, HINT; PMID 25599396, 33961781, 36867703]; Ncbp1 [HINT, HPRD; PMID 2148205, 32960270, 33961781]; Sf3a2 [HINT, IntAct, SPIKE; PMID 33961781, 35271311, 17332742]; Sf3a3 [DIP, HINT; PMID 8211112, 29360106, 33961781, 35271311]; Snrpa [HINT, HuRI, IntAct, Wang; PMID 34133714, 35271311, 22365833, 25416956, 32296183]; Snrpb [HINT, Wang; PMID 28076346, 28781166, 29361316, 30705154, 30975767, 32494006, 33243851, 33961781, 35271311, 36797247, 36867703, 38196034, 38778104]; Snrpb2 [BioGRID, HINT, HPRD, IntAct, Lit-BM-17, Wang; PMID 9716128, 28076346, 28502770, 28781166, 29301961, 29360106, 29361316, 30315277, 30705154, 30728453, 30975767, 32494006, 33007253, 33243851, 33961781, 35271311, 35705093, 36797247, 36867703, 37165190, 38196034, 38658629, 38778104, 22365833, 31515488, 26186194]; Snrpd2l [HINT, Wang; PMID 33961781, 35271311]; Xab2 [DIP, HINT, IntAct; PMID 25599396, 28076346, 33961781]

Target: Snrpa1
Identifier: D3ZZR5